A KEGG organism pathway
Organism: Peromyscus leucopus (white-footed mouse) (Eukaryotes > Animals > Mammals > Rodents)
Genes are placed on KEGG's reference pathway by orthology. The organism may not use every step.

Interactions and regulation (reference wiring, genes placed by orthology):
  Key: -> activation, -| inhibition, => induced expression, =| repressed expression, --- binding, -+- dissociation, ..> indirect effect, -/- lost interaction, ... state change.
  Akt2/Akt3/Akt1 -> Pde3b
  Pde3b -| 3',5'-Cyclic AMP
  3',5'-Cyclic AMP -> Prkaca/Prkacb
  Prkaca/Prkacb -> Creb1 group (Creb1, Atf2, Atf4, Creb3l3, Creb3l2, Creb3l1, Creb3, Creb3l4, Creb5, 114687991 [ATF4]); Itpr1/Itpr2/Itpr3; Pfkfb1; the complex of Phka2 group (Phka2, Phka1, Phkb, Phkg1, Phkg2) + Calm3 group (Calm3, Calml4, Calm1, Calml6, Calml3, Calm2, 114708768 [CALM]) (phosphorylation)
  Prkaca/Prkacb -| Sik2; Gys1/Gys2; Pkm/114682541 [PK] (phosphorylation)
  Prkaca/Prkacb -> Ppp4r3a/Ppp4r3b/Ppp4c; Prkaa1 group (Prkaa1, Prkaa2, Prkab2, Prkab1, Prkag2, Prkag1, Prkag3) (indirect effect)
  Creb1 group ... Creb1 group
  Ppp4r3a/Ppp4r3b/Ppp4c -| Crtc2 (dephosphorylation)
  Crtc2 ... Crtc2
  Sik2 -| Crtc2 (phosphorylation)
  Prkaa1 group -| Acaca/Acacb (phosphorylation)
  the complex of Phka2 group + Calm3 group -> Pygm/Pygl/Pygb (phosphorylation)
  the complex of Creb1 group + Crtc2 + Ep300/Crebbp => Ppargc1a; Sik1; G6pc1/G6pc2/G6pc3; Pck2/Pck1; Cpt1a/Cpt1b/Cpt1c
  Ppargc1a ... Ppargc1a
  Sik1 -| Crtc2 (phosphorylation)
  Gcg -> Gcgr
  Gcgr -> 114682025 [GNAS]/114682029 [GNAS]; 114696911 [GNAQ]
  114696911 [GNAQ] -> Plcb3 group (Plcb3, Plcb4, Plcb1, Plcb2)
  Plcb3 group -> D-myo-Inositol 1,4,5-trisphosphate
  D-myo-Inositol 1,4,5-trisphosphate -> Itpr1/Itpr2/Itpr3
  114682025 [GNAS]/114682029 [GNAS] -> Adcy2
  Adcy2 -> 3',5'-Cyclic AMP
  Calcium cation -> Camk2d group (Camk2d, Camk2b, Camk2g, Camk2a); Ppp3ca group (Ppp3ca, Ppp3cc, Ppp3cb, Ppp3r2, Ppp3r1, 114698806 [PPP3C])
  Ppp3ca group -> Crtc2 (dephosphorylation)
  Camk2d group -> Foxo1 (phosphorylation, indirect effect)
  Foxo1 ... Foxo1
  the complex of Ppargc1a + Ppara => G6pc1/G6pc2/G6pc3; Pck2/Pck1; Cpt1a/Cpt1b/Cpt1c
  the complex of Ppargc1a + Foxo1 => G6pc1/G6pc2/G6pc3; Pck2/Pck1; Cpt1a/Cpt1b/Cpt1c
  Malonyl-CoA -| Cpt1a/Cpt1b/Cpt1c
  Prmt1 -> Foxo1
  beta-D-Fructose 2,6-bisphosphate -> Pfkl/Pfkp/Pfkm
  beta-D-Fructose 2,6-bisphosphate -| Fbp1/Fbp2

Genes:
  114685644: L-lactate dehydrogenase A chain isoform X2 [K00016; EC 1.1.1.27]
  114685648: L-lactate dehydrogenase C chain-like [K00016; EC 1.1.1.27]
  114685649: L-lactate dehydrogenase C chain-like [K00016; EC 1.1.1.27]
  114697278: LOW QUALITY PROTEIN: L-lactate dehydrogenase A chain-like [K00016; EC 1.1.1.27]
  Ldhb (114700286): L-lactate dehydrogenase B chain [K00016; EC 1.1.1.27]
  114683779: pyruvate dehydrogenase E1 component subunit alpha [K00161; EC 1.2.4.1]
  Pdha1 (114695795): pyruvate dehydrogenase E1 component subunit alpha, somatic form, mitochondrial [K00161; EC 1.2.4.1]
  Pdhb (114680730): pyruvate dehydrogenase E1 component subunit beta, mitochondrial [K00162; EC 1.2.4.1]
  Pygm (114680685): LOW QUALITY PROTEIN: glycogen phosphorylase, muscle form [K00688; EC 2.4.1.1]
  Pygl (114684125): glycogen phosphorylase, liver form [K00688; EC 2.4.1.1]
  Pygb (114709549): glycogen phosphorylase, brain form [K00688; EC 2.4.1.1]
  Gys1 (114684630): glycogen [starch] synthase, muscle [K00693; EC 2.4.1.11]
  Gys2 (114700288): glycogen [starch] synthase, liver [K00693; EC 2.4.1.11]
  Pfkl (114685798): ATP-dependent 6-phosphofructokinase, liver type isoform X1 [K00850; EC 2.7.1.11]
  Pfkp (114707953): 6-phosphofructokinase 1 [K00850; EC 2.7.1.11]
  Pfkm (114708562): ATP-dependent 6-phosphofructokinase, muscle type isoform X2 [K00850; EC 2.7.1.11]
  Phkg1 (114693674): phosphorylase b kinase gamma catalytic chain, skeletal muscle/heart isoform isoform X1 [K00871; EC 2.7.11.19]
  Phkg2 (114704378): phosphorylase b kinase gamma catalytic chain, liver/testis isoform isoform X1 [K00871; EC 2.7.11.19]
  114682541: LOW QUALITY PROTEIN: pyruvate kinase PKM-like [K00873; EC 2.7.1.40]
  Pkm (114708909): pyruvate kinase PKM isoform X2 [K00873; EC 2.7.1.40]
  G6pc1 (114682832): glucose-6-phosphatase [K01084; EC 3.1.3.9]
  G6pc2 (114701789): glucose-6-phosphatase 2 [K01084; EC 3.1.3.9]
  G6pc3 (114702219): glucose-6-phosphatase 3 [K01084; EC 3.1.3.9]
  Pck2 (114708715): phosphoenolpyruvate carboxykinase [GTP], mitochondrial isoform X1 [K01596; EC 4.1.1.32]
  Pck1 (114709825): phosphoenolpyruvate carboxykinase, cytosolic [GTP] [K01596; EC 4.1.1.32]
  Pgam2 (114693985): phosphoglycerate mutase 2 [K01834; EC 5.4.2.11]
  Pgam1 (114706875): phosphoglycerate mutase 1 [K01834; EC 5.4.2.11]
  Acacb (114681306): LOW QUALITY PROTEIN: acetyl-CoA carboxylase 2 [K01946; EC 6.4.1.2, 6.3.4.14, 2.1.3.15]
  Calm3 (114681418): calmodulin-3 [K02183]
  Calml4 (114691640): calmodulin-like protein 4 isoform X2 [K02183]
  Calm1 (114705020): calmodulin-1 [K02183]
  Calml6 (114708260): LOW QUALITY PROTEIN: calmodulin-like protein 6 [K02183]
  114708768: calmodulin-4-like [K02183]
  Calml3 (114708779): calmodulin-like protein 3 [K02183]
  Calm2 (114709209): calmodulin-2 [K02183]
  Fbp1 (114687414): fructose-1,6-bisphosphatase 1 [K03841; EC 3.1.3.11]
  Fbp2 (114687416): fructose-1,6-bisphosphatase isozyme 2 [K03841; EC 3.1.3.11]
  Prkaca (114684152): cAMP-dependent protein kinase catalytic subunit alpha isoform X1 [K04345; EC 2.7.11.11]
  Prkacb (114698264): cAMP-dependent protein kinase catalytic subunit beta isoform X1 [K04345; EC 2.7.11.11]
  Ppp3ca (114683255): serine/threonine-protein phosphatase 2B catalytic subunit alpha isoform isoform X1 [K04348; EC 3.1.3.16]
  Ppp3cc (114698768): serine/threonine-protein phosphatase 2B catalytic subunit gamma isoform [K04348; EC 3.1.3.16]
  114698806: serine/threonine-protein phosphatase 2B catalytic subunit [K04348; EC 3.1.3.16]
  Ppp3cb (114700198): serine/threonine-protein phosphatase 2B catalytic subunit beta isoform isoform X1 [K04348; EC 3.1.3.16]
  114687991: cyclic AMP-dependent transcription factor ATF-4 [K04374]
  Atf4 (114694285): cyclic AMP-dependent transcription factor ATF-4 [K04374]
  Atf2 (114700827): cyclic AMP-dependent transcription factor ATF-2 isoform X1 [K04450]
  Akt2 (114681524): RAC-beta serine/threonine-protein kinase isoform X1 [K04456; EC 2.7.11.1]
  Akt3 (114690660): RAC-gamma serine/threonine-protein kinase isoform X1 [K04456; EC 2.7.11.1]
  Akt1 (114703046): RAC-alpha serine/threonine-protein kinase [K04456; EC 2.7.11.1]
  Ep300 (114694299): histone acetyltransferase p300 isoform X1 [K04498; EC 2.3.1.48]
  Crebbp (114710614): E1A/CREB-binding protein [K04498; EC 2.3.1.48]
  Camk2d (114682227): calcium/calmodulin-dependent protein kinase type II subunit delta isoform X1 [K04515; EC 2.7.11.17]
  Camk2b (114693978): calcium/calmodulin-dependent protein kinase type II subunit beta isoform X7 [K04515; EC 2.7.11.17]
  Camk2g (114700207): calcium/calmodulin-dependent protein kinase type II subunit gamma isoform X1 [K04515; EC 2.7.11.17]
  Camk2a (114707396): LOW QUALITY PROTEIN: calcium/calmodulin-dependent protein kinase type II subunit alpha [K04515; EC 2.7.11.17]
  Gcgr (114680633): glucagon receptor [K04583]
  114682025: neuroendocrine secretory protein 55-like [K04632]
  114682029: guanine nucleotide-binding protein G(s) subunit alpha isoform X1 [K04632]
  114696911: guanine nucleotide-binding protein G(q) subunit alpha [K04634]
  Itpr1 (114691978): inositol 1,4,5-trisphosphate receptor type 1 isoform X1 [K04958]
  Itpr2 (114708393): inositol 1,4,5-trisphosphate receptor type 2 isoform X1 [K04959]
  Itpr3 (114706123): inositol 1,4,5-trisphosphate receptor type 3 [K04960]
  Gcg (114703771): pro-glucagon [K05259]
  Plcb3 (114680674): LOW QUALITY PROTEIN: 1-phosphatidylinositol 4,5-bisphosphate phosphodiesterase beta-3 [K05858; EC 3.1.4.11]
  Plcb4 (114703666): 1-phosphatidylinositol 4,5-bisphosphate phosphodiesterase beta-4 isoform X2 [K05858; EC 3.1.4.11]
  Plcb1 (114703672): 1-phosphatidylinositol 4,5-bisphosphate phosphodiesterase beta-1 isoform X1 [K05858; EC 3.1.4.11]
  Plcb2 (114705921): 1-phosphatidylinositol 4,5-bisphosphate phosphodiesterase beta-2 [K05858; EC 3.1.4.11]
  Creb1 (114705057): cyclic AMP-responsive element-binding protein 1 isoform X1 [K05870]
  Ppp3r2 (114686570): calcineurin subunit B type 2 [K06268]
  Ppp3r1 (114705519): calcineurin subunit B type 1 isoform X2 [K06268]
  Phka2 (114695797): phosphorylase b kinase regulatory subunit alpha, liver isoform isoform X1 [K07190]
  Phka1 (114708631): phosphorylase b kinase regulatory subunit alpha, skeletal muscle isoform isoform X1 [K07190]
  Phkb (114709953): phosphorylase b kinase regulatory subunit beta isoform X1 [K07190]
  Prkaa1 (114697339): 5'-AMP-activated protein kinase catalytic subunit alpha-1 isoform X1 [K07198; EC 2.7.11.31]
  Prkaa2 (114705848): 5'-AMP-activated protein kinase catalytic subunit alpha-2 isoform X1 [K07198; EC 2.7.11.31]
  Prkab2 (114680913): 5'-AMP-activated protein kinase subunit beta-2 [K07199]
  Prkab1 (114682608): 5'-AMP-activated protein kinase subunit beta-1 [K07199]
  Prkag2 (114700068): 5'-AMP-activated protein kinase subunit gamma-2 isoform X1 [K07200]
  Prkag1 (114708542): 5'-AMP-activated protein kinase subunit gamma-1 [K07200]
  Prkag3 (114709328): 5'-AMP-activated protein kinase subunit gamma-3 isoform X4 [K07200]
  Foxo1 (114695858): LOW QUALITY PROTEIN: forkhead box protein O1 [K07201]
  Ppargc1a (114690914): peroxisome proliferator-activated receptor gamma coactivator 1-alpha isoform X1 [K07202]
  Ppara (114699201): peroxisome proliferator-activated receptor alpha [K07294]
  Slc2a1 (114704945): solute carrier family 2, facilitated glucose transporter member 1 isoform X1 [K07299]
  Slc2a2 (114697557): solute carrier family 2, facilitated glucose transporter member 2 [K07593]
  Adcy2 (114696121): adenylate cyclase type 2 isoform X1 [K08042; EC 4.6.1.1]
  Cpt1a (114694545): carnitine O-palmitoyltransferase 1, liver isoform [K08765; EC 2.3.1.21]
  Creb5 (114689726): cyclic AMP-responsive element-binding protein 5 isoform X1 [K09047]
  Creb3l3 (114688126): cyclic AMP-responsive element-binding protein 3-like protein 3 isoform X1 [K09048]
  Creb3l2 (114691010): cyclic AMP-responsive element-binding protein 3-like protein 2 [K09048]
  Creb3l1 (114699702): cyclic AMP-responsive element-binding protein 3-like protein 1 [K09048]
  Creb3 (114703207): cyclic AMP-responsive element-binding protein 3 [K09048]
  Creb3l4 (114707907): cyclic AMP-responsive element-binding protein 3-like protein 4 [K09048]
  Acaca (114707702): acetyl-CoA carboxylase 1 isoform X1 [K11262; EC 6.4.1.2, 6.3.4.14, 2.1.3.15]
  Sirt1 (114701128): NAD-dependent protein deacetylase sirtuin-1 [K11411; EC 2.3.1.286]
  Prmt1 (114684354): protein arginine N-methyltransferase 1 isoform X1 [K11434; EC 2.1.1.319]
  Gck (114693980): hexokinase-4 isoform X1 [K12407; EC 2.7.1.2]
  Pde3b (114697604): LOW QUALITY PROTEIN: cGMP-inhibited 3',5'-cyclic phosphodiesterase B [K13296; EC 3.1.4.17]
  Ppp4c (114704335): serine/threonine-protein phosphatase 4 catalytic subunit isoform X1 [K15423; EC 3.1.3.16]
  Sik2 (114690257): serine/threonine-protein kinase SIK2 [K16311; EC 2.7.11.1]
  Crtc2 (114707916): CREB-regulated transcription coactivator 2 isoform X1 [K16333]
  Ppp4r3a (114705030): serine/threonine-protein phosphatase 4 regulatory subunit 3A isoform X1 [K17491]
  Ppp4r3b (114708312): serine/threonine-protein phosphatase 4 regulatory subunit 3B isoform X1 [K17491]
  Sik1 (114686647): serine/threonine-protein kinase SIK1 [K19008; EC 2.7.11.1]
  Pfkfb1 (114702870): 6-phosphofructo-2-kinase / fructose-2,6-biphosphatase 1 [K19028; EC 2.7.1.105, 3.1.3.46]
  Cpt1b (114693032): carnitine O-palmitoyltransferase 1, muscle isoform [K19523; EC 2.3.1.21]
  Cpt1c (114684350): carnitine O-palmitoyltransferase 1, brain isoform isoform X1 [K19524; EC 2.3.1.21]

Name of this pathway: Glucagon signaling pathway - Peromyscus leucopus (white-footed mouse)
KEGG pathway pleu04922
Class: Organismal Systems > Endocrine system
